Organism: Sedimentibacter zth1, genome GCF_017352195.1 (Tissierellia); 2 of 13 orthologous groups of one pathway present.

- CoaD, Phosphopantetheine adenylyltransferase (COG0669; EC 2.7.7.3): JYG23_RS03900 (WP_207237223.1, 161 aa)
- CoaE, Dephospho-CoA kinase (COG0237; EC 2.7.1.24): JYG23_RS06450 (WP_207237667.1, 210 aa)
Not found in this genome: PanB (COG0413), PanE (COG1893), PanD (COG0853), GadA (COG0076), PanC (COG0414), aPPS (COG1701), CoaA (COG1072), PanK (COG5146), PoK (COG1829), CoaBC (COG0452), CAB4 (COG1019)

Pathway or system: Pantothenate/CoA biosynthesis.
